Organism: Brassica napus
Source: MapMan bin assignment (PLAZA 5.0)

Genes assigned to this bin (2):
- A10p13000
- C09p46720

MapMan bin: RNA processing > organelle machinery > RNA modification > C-to-U RNA editing > PPR-type RNA editing factor activities > RNA editing factor (CRR21)
Identifier: 16.11.3.3.4.44
Parent bin: RNA processing > organelle machinery > RNA modification > C-to-U RNA editing > PPR-type RNA editing factor activities
